Cholesterol metabolism in Lachnospiraceae nov ERR1022353
Subsystem of AGORA2 Lachnospiraceae nov ERR1022353, a genome-scale metabolic model of Lachnospiraceae nov ERR1022353, version 2.01. It holds 4 reactions and 4 genes.
Reactions are grouped by the subsystem they have in other AGORA2 strains.

reaction | equation | compartment | EC | gene rule | PMID
DMATT: Dimethylallyltranstransferase | Dimethylallyl diphosphate + Isopentenyl diphosphate => Geranyl diphosphate + Diphosphate | cytoplasm | 2.5.1.1 | ERR1022353.contigs.RAST.CDS.1039 and unknown genes | -
GRTT: Geranyltranstransferase | Geranyl diphosphate + Isopentenyl diphosphate => Farnesyl diphosphate + Diphosphate | cytoplasm | 2.5.1.10 | ERR1022353.contigs.RAST.CDS.1039 and unknown genes | -
FRTT: Farnesyltranstransferase | Farnesyl diphosphate + Isopentenyl diphosphate => 2-trans,6-trans,10-trans-geranylgeranyl diphosphate(3-) + Diphosphate | cytoplasm | 2.5.1.29 | ERR1022353.contigs.RAST.CDS.2757 | -
FT: Farnesyltranstransferase (Trans, Trans, Cis-Geranylgeranyl Diphosphate-Generating) | Farnesyl diphosphate + Isopentenyl diphosphate => Diphosphate + trans,trans,cis-Geranylgeranyl diphosphate | cytoplasm | 2.5.1.- | ERR1022353.contigs.RAST.CDS.248 or ERR1022353.contigs.RAST.CDS.4127 | -